Organism: Gracilimonas mengyeensis. Proteins placed by automatic annotation (unreviewed entries).

Sub-pathway: 2-oxobutanoate from L-threonine
Step 1 of 1: threonine ammonia-lyase (EC 4.3.1.19). Genes: ilvA (SAMN06265219_11011, A0A521DZS1)
  L-threonine = 2-oxobutanoate + NH4(+) [RHEA:22108]

Sub-pathway: L-isoleucine from 2-oxobutanoate
Step 1 of 4: acetolactate synthase (EC 2.2.1.6). Genes: SAMN06265219_11014 (A0A521DZY3), SAMN06265219_11013 (A0A521E057)
  2 pyruvate + H(+) = (2S)-2-acetolactate + CO2 [RHEA:25249]
Step 3 of 4: dihydroxy-acid dehydratase (EC 4.2.1.9). Genes: ilvD (SAMN06265219_11015, A0A521DZZ2)
  (2R,3R)-2,3-dihydroxy-3-methylpentanoate = (S)-3-methyl-2-oxopentanoate + H2O [RHEA:27694]
  (2R)-2,3-dihydroxy-3-methylbutanoate = 3-methyl-2-oxobutanoate + H2O [RHEA:24809]
Step 4 of 4: branched-chain-amino-acid transaminase (EC 2.6.1.42). Genes: SAMN06265219_1214 (A0A521FK26)
  L-leucine + 2-oxoglutarate = 4-methyl-2-oxopentanoate + L-glutamate [RHEA:18321]
  L-valine + 2-oxoglutarate = 3-methyl-2-oxobutanoate + L-glutamate [RHEA:24813]
  L-isoleucine + 2-oxoglutarate = (S)-3-methyl-2-oxopentanoate + L-glutamate [RHEA:24801]

Not placed at a step:
Other members. Genes: SAMN06265219_11012 (A0A521DZX2)

Pathway: L-isoleucine biosynthesis (amino-acid biosynthesis) in Gracilimonas mengyeensis.
